External stimuli response > light > UV-A/blue light > phototropin-mediated photoperception
Spirodela polyrhiza, MapMan bin assignment (MapMan store resource 545)

Identifier: 26.1.2.2
Parent bin: External stimuli response > light > UV-A/blue light
Child terms with annotated genes: External stimuli response > light > UV-A/blue light > phototropin-mediated photoperception > phototropin photoreceptor (2); External stimuli response > light > UV-A/blue light > phototropin-mediated photoperception > regulatory protein kinase (BLUS) (1); External stimuli response > light > UV-A/blue light > phototropin-mediated photoperception > phototropin signalling factor (PKS) (4); External stimuli response > light > UV-A/blue light > phototropin-mediated photoperception > phototropin signalling factor (RPT2) (1)

External stimuli response > light > UV-A/blue light > phototropin-mediated photoperception > phototropin photoreceptor (2):
- spipo23g0029400
- spipo5g0013700

External stimuli response > light > UV-A/blue light > phototropin-mediated photoperception > regulatory protein kinase (BLUS) (1):
spipo13g0035600

External stimuli response > light > UV-A/blue light > phototropin-mediated photoperception > phototropin signalling factor (PKS) (4):
spipo15g0000800, spipo15g0000900, spipo20g0034700, spipo4g0023100

External stimuli response > light > UV-A/blue light > phototropin-mediated photoperception > phototropin signalling factor (RPT2) (1):
- spipo3g0008100
